# RNA biosynthesis > transcriptional regulation > transcription factor (ULT)

Organism: Brassica oleracea
Source: MapMan bin assignment (PLAZA 5.0)

Genes assigned to this bin (3):
- BolC1t02414H
- BolC7t40461H
- BolC7t46079H

Identifier: 15.5.42
Parent bin: RNA biosynthesis > transcriptional regulation
